EMBL GEMs Paenibacillus larvae subsp larvae ATCC 9545: Nucleotides and nucleic acids
Organism: Paenibacillus larvae subsp larvae ATCC 9545
6 reactions and 2 genes.
The model file names no subsystems; reactions are grouped by the subsystem or pathway that their identifiers have in BiGG, VMH, KEGG or MetaCyc, so a group may be only a fragment of its pathway.

1. NAD kinase  GTP, EC 2.7.1.23
   GTP + NAD+ => GDP + H+ + NADP+  (cytosol)
   Genes: WP_023483243.1

2. NAD kinase  dATP, EC 2.7.1.23
   DATP + NAD+ => DADP + H+ + NADP+  (cytosol)
   Genes: WP_023483243.1

3. NAD kinase  dGTP, EC 2.7.1.23
   DGTP + NAD+ => DGDP + H+ + NADP+  (cytosol)
   Genes: WP_023483243.1

4. NAD kinase  dCTP, EC 2.7.1.23
   DCTP + NAD+ => DCDP + H+ + NADP+  (cytosol)
   Genes: WP_023483243.1

5. NAD kinase  dTTP, EC 2.7.1.23
   DTTP + NAD+ => DTDP + H+ + NADP+  (cytosol)
   Genes: WP_023483243.1

6. Phosphoribosylaminoimidazole synthetase, EC 6.3.3.1
   ATP + 2-(Formamido)-N1-(5-phospho-D-ribosyl)acetamidine => ADP + 5-amino-1-(5-phospho-D-ribosyl)imidazole + H+ + Phosphate  (cytosol)
   Genes: WP_023485273.1